L-alanine degradation via dehydrogenase pathway in Prolixibacter bellariivorans

Class: Amino-acid degradation. Proteins placed by automatic annotation (unreviewed entries).

Sub-pathway: NH(3) and pyruvate from L-alanine
Step 1 of 1: alanine dehydrogenase (EC 1.4.1.1). Genes: PbJCM13498_12510 (A0A5M4AXI7)
  L-alanine + NAD(+) + H2O = pyruvate + NH4(+) + NADH + H(+) [RHEA:18405]
